L-histidine biosynthesis in Saccharicrinis fermentans DSM 9555 = JCM 21142

Class: Amino-acid biosynthesis. Proteins placed by automatic annotation (unreviewed entries).

Sub-pathway: L-histidine from 5-phospho-alpha-D-ribose 1-diphosphate
Step 1 of 9: ATP phosphoribosyltransferase (EC 2.4.2.17). Genes: hisG (JCM21142_311, W7Y171)
  1-(5-phospho-beta-D-ribosyl)-ATP + diphosphate = 5-phospho-alpha-D-ribose 1-diphosphate + ATP [RHEA:18473]
Step 3 of 9: phosphoribosyl-AMP cyclohydrolase (EC 3.5.4.19); phosphoribosyl-ATP diphosphatase (EC 3.6.1.31). Genes: hisI (JCM21142_93640, W7YBA2)
  1-(5-phospho-beta-D-ribosyl)-5'-AMP + H2O = 1-(5-phospho-beta-D-ribosyl)-5-[(5-phospho-beta-D-ribosylamino)methylideneamino]imidazole-4-carboxamide [RHEA:20049]
  1-(5-phospho-beta-D-ribosyl)-ATP + H2O = 1-(5-phospho-beta-D-ribosyl)-5'-AMP + diphosphate + H(+) [RHEA:22828]
Step 4 of 9: 1-(5-phosphoribosyl)-5-[(5-phosphoribosylamino)methylideneamino]imidazole-4-carboxamide isomerase (EC 5.3.1.16). Genes: hisA (JCM21142_72950, W7Y9R2)
  1-(5-phospho-beta-D-ribosyl)-5-[(5-phospho-beta-D-ribosylamino)methylideneamino]imidazole-4-carboxamide = 5-[(5-phospho-1-deoxy-D-ribulos-1-ylimino)methylamino]-1-(5-phospho-beta-D-ribosyl)imidazole-4-carboxamide [RHEA:15469]
Step 5 of 9: imidazole glycerol-phosphate synthase (EC 4.3.2.10). Genes: JCM21142_93641 (W7YR53)
  5-[(5-phospho-1-deoxy-D-ribulos-1-ylimino)methylamino]-1-(5-phospho-beta-D-ribosyl)imidazole-4-carboxamide + L-glutamine = D-erythro-1-(imidazol-4-yl)glycerol 3-phosphate + 5-amino-1-(5-phospho-beta-D-ribosyl)imidazole-4-carboxamide + L-glutamate + H(+) [RHEA:24793]
Step 5 of 9: imidazole glycerol-phosphate synthase (EC 4.3.2.10); glutaminase (EC 3.5.1.2). Genes: hisH (JCM21142_72949, W7Y7N3)
  5-[(5-phospho-1-deoxy-D-ribulos-1-ylimino)methylamino]-1-(5-phospho-beta-D-ribosyl)imidazole-4-carboxamide + L-glutamine = D-erythro-1-(imidazol-4-yl)glycerol 3-phosphate + 5-amino-1-(5-phospho-beta-D-ribosyl)imidazole-4-carboxamide + L-glutamate + H(+) [RHEA:24793]
  L-glutamine + H2O = L-glutamate + NH4(+) [RHEA:15889]
Step 6 of 9: imidazoleglycerol-phosphate dehydratase (EC 4.2.1.19); histidinol-phosphatase (EC 3.1.3.15). Genes: hisB (JCM21142_308, W7YGG2)
  D-erythro-1-(imidazol-4-yl)glycerol 3-phosphate = 3-(imidazol-4-yl)-2-oxopropyl phosphate + H2O [RHEA:11040]
  L-histidinol phosphate + H2O = L-histidinol + phosphate [RHEA:14465]
Step 7 of 9: histidinol-phosphate transaminase (EC 2.6.1.9). Genes: hisC (JCM21142_309, W7XUK2)
  L-histidinol phosphate + 2-oxoglutarate = 3-(imidazol-4-yl)-2-oxopropyl phosphate + L-glutamate [RHEA:23744]
Step 8 of 9: histidinol-phosphatase (EC 3.1.3.15). Genes: JCM21142_52367 (W7Y7Q9)
  L-histidinol phosphate + H2O = L-histidinol + phosphate [RHEA:14465]
Step 9 of 9: histidinol dehydrogenase (EC 1.1.1.23). Genes: hisD (JCM21142_310, W7YBB4)
  L-histidinol + 2 NAD(+) + H2O = L-histidine + 2 NADH + 3 H(+) [RHEA:20641]
